Am_c (haecon-GEM): Carnitine shuttle (cytosolic)
Organism: Haemonchus contortus
4 reactions and 1 gene.

reaction | equation | compartment | EC | gene rule | PMID
MAR00159 | CoA + O-butanoylcarnitine -> butyryl-CoA + L-carnitine | cytosol | 2.3.1.21 | V3C99_010763 | -
MAR02594 | L-carnitine + propanoyl-CoA -> CoA + O-propanoylcarnitine | cytosol | 2.3.1.21 | V3C99_010763 | -
MAR02591: Acetyl-CoA:carnitine O-acetyltransferase | CoA + O-acetylcarnitine -> acetyl-CoA + L-carnitine | cytosol | 2.3.1.21 | V3C99_010763 | -
MAR02599: palmitoyl-CoA:L-carnitine O-palmitoyltransferase | CoA + malonyl-carnitine -> L-carnitine + malonyl-CoA | cytosol | 2.3.1.21 | V3C99_010763 | -